L-lysine biosynthesis via AAA pathway in Neolecta irregularis DAH-3

Class: Amino-acid biosynthesis. Proteins placed by automatic annotation (unreviewed entries).

Sub-pathway: L-alpha-aminoadipate from 2-oxoglutarate
Step 3 of 5: homoaconitate hydratase (EC 4.2.1.36). Genes: NEOLI_002071 (A0A1U7LSS7)
  (2R,3S)-homoisocitrate = cis-homoaconitate + H2O [RHEA:15485]

Sub-pathway: L-lysine from L-alpha-aminoadipate (fungal route)
Step 1 of 3: L-aminoadipate-semialdehyde dehydrogenase (EC 1.2.1.31); L-2-aminoadipate reductase (EC 1.2.1.95). Genes: NEOLI_002001 (A0A1U7LHC6)
  (S)-2-amino-6-oxohexanoate + NAD(+) + H2O = L-2-aminoadipate + NADH + 2 H(+) [RHEA:12308]
  (S)-2-amino-6-oxohexanoate + AMP + diphosphate + NADP(+) = L-2-aminoadipate + NADPH + ATP + H(+) [RHEA:46936]
  (S)-2-amino-6-oxohexanoate + NADP(+) + H2O = L-2-aminoadipate + NADPH + 2 H(+) [RHEA:12304]
Step 3 of 3: saccharopine dehydrogenase (NAD(+), L-lysine-forming) (EC 1.5.1.7). Genes: NEOLI_002009 (A0A1U7LKE5)
  L-saccharopine + NAD(+) + H2O = L-lysine + 2-oxoglutarate + NADH + H(+) [RHEA:12440]
